Lysine metabolism in Aeromonas bestiarum
Subsystem of Aeromonas_bestiarum_S14_bc14_testmultiplegenomes (TheMEMOLab/SalmonMicrobialGenomeAtlas_SMGA), a genome-scale metabolic model of Aeromonas bestiarum. It holds 10 reactions and 9 genes.

- L-Aspartate 4-semialdehyde + Pyruvate => 2,3-Dihydrodipicolinate + 2 H2O + H+ in the cytosol. dihydrodipicolinate synthase, encoded by Aeromonas_bestiarum_S14_bc14__testmultiplegenomes.RAST.CDS.4534 or Aeromonas_bestiarum_S14_bc14__testmultiplegenomes.RAST.CDS.1432.
- 2,3-Dihydrodipicolinate + H+ + NADPH => NADP+ + 2,3,4,5-Tetrahydrodipicolinate in the cytosol. dihydrodipicolinate reductase (NADPH) (EC 1.3.1.26), encoded by Aeromonas_bestiarum_S14_bc14__testmultiplegenomes.RAST.CDS.3394.
- NAD+ + 2,3,4,5-Tetrahydrodipicolinate <=> 2,3-Dihydrodipicolinate + H+ + NADH in the cytosol. 2,3,4,5-Tetrahydrodipicolinate:NAD+ oxidoreductase, encoded by Aeromonas_bestiarum_S14_bc14__testmultiplegenomes.RAST.CDS.3394.
- H2O + Succinyl-CoA + 2,3,4,5-Tetrahydrodipicolinate => CoA + N-Succinyl-2-L-amino-6-oxoheptanedioate in the cytosol. tetrahydrodipicolinate succinylase (EC 2.3.1.117), encoded by Aeromonas_bestiarum_S14_bc14__testmultiplegenomes.RAST.CDS.1754 or Aeromonas_bestiarum_S14_bc14__testmultiplegenomes.RAST.CDS.26.
- 2-Oxoglutarate + N-Succinyl-LL-2,6-diaminoheptanedioate <=> L-glutamate + N-Succinyl-2-L-amino-6-oxoheptanedioate in the cytosol. succinyldiaminopimelate transaminase (EC 2.6.1.17), no gene assigned.
- L-2-Amino-6-oxopimelate => H2O + H+ + 2,3,4,5-Tetrahydrodipicolinate in the cytosol. L-2-Amino-6-oxopimelate conversion to 2,3,4,5-Tetrahydrodipicolinate (spontaneous), no gene assigned.
- H2O + N-Succinyl-LL-2,6-diaminoheptanedioate => LL-2,6-Diaminoheptanedioate + Succinate in the cytosol. succinyl-diaminopimelate desuccinylase (EC 3.5.1.18), encoded by Aeromonas_bestiarum_S14_bc14__testmultiplegenomes.RAST.CDS.2124.
- LL-2,6-Diaminoheptanedioate <=> meso-2,6-Diaminoheptanedioate in the cytosol. diaminopimelate epimerase (EC 5.1.1.7), encoded by Aeromonas_bestiarum_S14_bc14__testmultiplegenomes.RAST.CDS.975.
- meso-2,6-Diaminoheptanedioate + H+ => CO2 + L-lysine in the cytosol. diaminopimelate decarboxylase (EC 4.1.1.20), encoded by Aeromonas_bestiarum_S14_bc14__testmultiplegenomes.RAST.CDS.974.
- H+ + L-lysine => 1,5-Diaminopentane + CO2 in the cytosol. lysine decarboxylase (EC 4.1.1.18), encoded by Aeromonas_bestiarum_S14_bc14__testmultiplegenomes.RAST.CDS.1779.